Pathway: One carbon pool by folate - Hypericibacter terrae
KEGG pathway htq00670
Organism: Hypericibacter terrae (Prokaryotes > Bacteria > Alphaproteobacteria > Hypericibacter)
Genes are placed on KEGG's reference pathway by orthology. The organism may not use every step.
Class: Metabolism > Metabolism of cofactors and vitamins

[C1-unit interconversion, prokaryotes (module M00140, complete in this genome)]
1) Tetrahydrofolate <=> 5,10-Methylenetetrahydrofolate. 5,10-Methylenetetrahydrofolate + Glycine + H2O <=> Tetrahydrofolate + L-Serine (R00945, EC 2.1.2.1). Catalysed by glycine hydroxymethyltransferase: glyA2 (FRZ44_20580).
2) 5,10-Methylenetetrahydrofolate <=> 5,10-Methenyltetrahydrofolate. 5,10-Methylenetetrahydrofolate + NADP+ <=> 5,10-Methenyltetrahydrofolate + NADPH (R01220, EC 1.5.1.5). Catalysed by methylenetetrahydrofolate dehydrogenase (NADP+) / methenyltetrahydrofolate cyclohydrolase: folD (FRZ44_50460).
3) 5,10-Methenyltetrahydrofolate <=> 10-Formyltetrahydrofolate. 5,10-Methenyltetrahydrofolate + H2O <=> 10-Formyltetrahydrofolate + H+ (R01655, EC 3.5.4.9). Catalysed by methylenetetrahydrofolate dehydrogenase (NADP+) / methenyltetrahydrofolate cyclohydrolase: folD.
4) 10-Formyltetrahydrofolate <=> Tetrahydrofolate. Tetrahydrofolate + Formate + ATP <=> ADP + Orthophosphate + 10-Formyltetrahydrofolate (R00943, EC 6.3.4.3). Catalysed by formate--tetrahydrofolate ligase: fhs (FRZ44_30240).

[Further reactions]
5-Methyltetrahydrofolate <=> Tetrahydrofolate. 5-Methyltetrahydrofolate + L-Homocysteine <=> Tetrahydrofolate + L-Methionine (R00946, EC 2.1.1.13). Catalysed by 5-methyltetrahydrofolate--homocysteine methyltransferase: FRZ44_48300, FRZ44_31790.
Tetrahydrofolate <=> 5,10-Methylenetetrahydrofolate. [Protein]-S8-aminomethyldihydrolipoyllysine + Tetrahydrofolate <=> Dihydrolipoylprotein + 5,10-Methylenetetrahydrofolate + Ammonia (R04125, EC 2.1.2.10). Catalysed by glycine cleavage system T protein (aminomethyltransferase): FRZ44_07990, FRZ44_15540, FRZ44_22590.
5,10-Methylenetetrahydrofolate <=> Tetrahydrofolate. 5,10-Methylenetetrahydrofolate + dUMP + NADPH + H+ <=> Tetrahydrofolate + dTMP + NADP+ (R06613, EC 2.1.1.148). Catalysed by thymidylate synthase (FAD): thyX (FRZ44_11860).
5,10-Methylenetetrahydrofolate => 5-Methyltetrahydrofolate. 5-Methyltetrahydrofolate + NAD+ <=> 5,10-Methylenetetrahydrofolate + NADH + H+ (R07168, EC 1.5.1.54). Catalysed by methylenetetrahydrofolate reductase (NADH): FRZ44_48310, FRZ44_23970.
5,10-Methenyltetrahydrofolate => Folinic acid. Folinic acid <=> 5,10-Methenyltetrahydrofolate + H2O (R02300, EC 2.1.2.10). Catalysed by glycine cleavage system T protein (aminomethyltransferase): FRZ44_07990, FRZ44_15540, FRZ44_22590.
Folinic acid => 5,10-Methenyltetrahydrofolate. ATP + Folinic acid + H+ <=> ADP + Orthophosphate + 5,10-Methenyltetrahydrofolate (R02301, EC 6.3.3.2). Catalysed by 5-formyltetrahydrofolate cyclo-ligase: FRZ44_41300, FRZ44_47570, FRZ44_31980.
5,10-Methenyltetrahydrofolate => Tetrahydrofolate. 5'-Phosphoribosylglycinamide + 5,10-Methenyltetrahydrofolate + H2O <=> 5'-Phosphoribosyl-N-formylglycinamide + Tetrahydrofolate (R04326, EC 2.1.2.2). Catalysed by phosphoribosylglycinamide formyltransferase 1: purN (FRZ44_15970).
10-Formyltetrahydrofolate => Tetrahydrofolate. L-Methionyl-tRNA + 10-Formyltetrahydrofolate <=> Tetrahydrofolate + N-Formylmethionyl-tRNA (R03940, EC 2.1.2.9). Catalysed by methionyl-tRNA formyltransferase: fmt (FRZ44_05070).
10-Formyltetrahydrofolate <=> Tetrahydrofolate. 10-Formyltetrahydrofolate + 5'-Phosphoribosylglycinamide <=> Tetrahydrofolate + 5'-Phosphoribosyl-N-formylglycinamide (R04325, EC 2.1.2.2). Catalysed by phosphoribosylglycinamide formyltransferase 1: purN.
10-Formyltetrahydrofolate <=> Tetrahydrofolate. 10-Formyltetrahydrofolate + 1-(5'-Phosphoribosyl)-5-amino-4-imidazolecarboxamide <=> Tetrahydrofolate + 1-(5'-Phosphoribosyl)-5-formamido-4-imidazolecarboxamide (R04560, EC 2.1.2.3). Catalysed by phosphoribosylaminoimidazolecarboxamide formyltransferase / IMP cyclohydrolase: purH (FRZ44_52950).

[Modules complete in this genome]
C1-unit interconversion, prokaryotes (M00140)
Cysteine biosynthesis, homocysteine + serine => cysteine (M00338)
Glycine cleavage system (M00621)
